# Glycine, serine and threonine metabolism - Shewanella decolorationis
KEGG pathway sdeo00260
Organism: Shewanella decolorationis (Prokaryotes > Bacteria > other Gammaproteobacteria > Shewanella)
Derived from the reference map by orthology, which does not show that the pathway is active here.
Class: Metabolism > Amino acid metabolism

Threonine biosynthesis, aspartate => homoserine => threonine (module M00018, complete in this genome)
Step 1: L-Aspartate => 4-Phospho-L-aspartate. ATP + L-Aspartate <=> ADP + 4-Phospho-L-aspartate (R00480, EC 2.7.2.4). Catalysed by aspartate kinase: D0436_06775, lysC (D0436_18925); bifunctional aspartokinase / homoserine dehydrogenase 1: thrA (D0436_06870); bifunctional aspartokinase / homoserine dehydrogenase 2: D0436_19385.
Step 2: 4-Phospho-L-aspartate => L-Aspartate 4-semialdehyde. L-Aspartate 4-semialdehyde + Orthophosphate + NADP+ <=> 4-Phospho-L-aspartate + NADPH + H+ (R02291, EC 1.2.1.11). Catalysed by aspartate-semialdehyde dehydrogenase: D0436_08445.
Step 3: L-Aspartate 4-semialdehyde <=> L-Homoserine. L-Homoserine + NAD+ <=> L-Aspartate 4-semialdehyde + NADH + H+ (R01773, EC 1.1.1.3). Catalysed by bifunctional aspartokinase / homoserine dehydrogenase 1: thrA; bifunctional aspartokinase / homoserine dehydrogenase 2: D0436_19385. Alternatively: L-Homoserine + NADP+ <=> L-Aspartate 4-semialdehyde + NADPH + H+ (R01775, EC 1.1.1.3). Catalysed by bifunctional aspartokinase / homoserine dehydrogenase 1: thrA; bifunctional aspartokinase / homoserine dehydrogenase 2: D0436_19385.
Step 4: L-Homoserine => O-Phospho-L-homoserine. ATP + L-Homoserine <=> ADP + O-Phospho-L-homoserine (R01771, EC 2.7.1.39). Catalysed by homoserine kinase: thrB (D0436_06875).
Step 5: O-Phospho-L-homoserine => L-Threonine. O-Phospho-L-homoserine + H2O <=> L-Threonine + Orthophosphate (R01466, EC 4.2.3.1). Catalysed by threonine synthase: thrC (D0436_06880).

Serine biosynthesis, glycerate-3P => serine (module M00020, complete in this genome)
Step 1: 3-Phospho-D-glycerate <=> 3-Phosphonooxypyruvate. 3-Phospho-D-glycerate + NAD+ <=> 3-Phosphonooxypyruvate + NADH + H+ (R01513, EC 1.1.1.95). Catalysed by D-3-phosphoglycerate dehydrogenase / 2-oxoglutarate reductase: serA (D0436_18540).
Step 2: 3-Phosphonooxypyruvate <=> O-Phospho-L-serine. O-Phospho-L-serine + 2-Oxoglutarate <=> 3-Phosphonooxypyruvate + L-Glutamate (R04173, EC 2.6.1.52). Catalysed by phosphoserine aminotransferase: serC (D0436_10150).
Step 3: O-Phospho-L-serine => L-Serine. O-Phospho-L-serine + H2O <=> L-Serine + Orthophosphate (R00582, EC 3.1.3.3). Catalysed by phosphoserine phosphatase: serB (D0436_16600).

Glycine cleavage system (module M00621, complete in this genome)
Step 1: Glycine + Lipoylprotein <=> [Protein]-S8-aminomethyldihydrolipoyllysine + CO2 (R03425, EC 1.4.4.2). Catalysed by glycine cleavage system P protein (glycine dehydrogenase): gcvP (D0436_04625).
Step 2: [Protein]-S8-aminomethyldihydrolipoyllysine + Tetrahydrofolate <=> Dihydrolipoylprotein + 5,10-Methylenetetrahydrofolate + Ammonia (R04125, EC 2.1.2.10). Catalysed by glycine cleavage system T protein (aminomethyltransferase): gcvT (D0436_04615).
Step 3: Dihydrolipoylprotein => Lipoylprotein. Dihydrolipoylprotein + NAD+ <=> Lipoylprotein + NADH + H+ (R03815, EC 1.8.1.4). Catalysed by dihydrolipoyl dehydrogenase: lpdA (D0436_02995).
Step 4: From the substrate of step 2: Glycine + Tetrahydrofolate => Ammonia + 5,10-Methylenetetrahydrofolate. Glycine + Tetrahydrofolate + NAD+ <=> 5,10-Methylenetetrahydrofolate + Ammonia + CO2 + NADH + H+ (R01221, EC 1.4.1.27). Catalysed by glycine cleavage system P protein (glycine dehydrogenase): gcvP; dihydrolipoyl dehydrogenase: lpdA; glycine cleavage system T protein (aminomethyltransferase): gcvT; glycine cleavage system H protein: gcvH (D0436_04620).

Further reactions
- Glycine <=> L-Serine. 5,10-Methylenetetrahydrofolate + Glycine + H2O <=> Tetrahydrofolate + L-Serine (R00945, EC 2.1.2.1). Catalysed by glycine hydroxymethyltransferase: D0436_16770.
- L-Serine => Pyruvate. L-Serine <=> Pyruvate + Ammonia (R00220, EC 4.3.1.17, 4.3.1.19). Catalysed by L-serine dehydratase: D0436_12140; threonine dehydratase: ilvA (D0436_02060).
- L-Threonine <=> Glycine. L-Threonine <=> Glycine + Acetaldehyde (R00751, EC 4.1.2.48). Catalysed by threonine aldolase: ltaE (D0436_07225).
- Glycine <=> L-2-Amino-3-oxobutanoic acid. Acetyl-CoA + Glycine <=> CoA + L-2-Amino-3-oxobutanoic acid (R00371, EC 2.3.1.29). Catalysed by glycine C-acetyltransferase: D0436_21620.
- Glycine <=> Glyoxylate. Glycine + 2-Oxoglutarate <=> Glyoxylate + L-Glutamate (R00372, EC 2.6.1.44). Catalysed by alanine-glyoxylate transaminase / serine-glyoxylate transaminase / serine-pyruvate transaminase: D0436_02065.
- Glycine <=> L-Allothreonine. L-Allothreonine <=> Glycine + Acetaldehyde (R06171, EC 4.1.2.48). Catalysed by threonine aldolase: ltaE.
- L-Threonine => 2-Oxobutanoate. L-Threonine <=> 2-Oxobutanoate + Ammonia (R00996, EC 4.3.1.19). Catalysed by threonine dehydratase: ilvA.
- L-Threonine => L-2-Amino-3-oxobutanoic acid. L-Threonine + NAD+ <=> L-2-Amino-3-oxobutanoic acid + NADH + H+ (R01465, EC 1.1.1.103). Catalysed by threonine 3-dehydrogenase: tdh (D0436_21625).
- L-Serine <=> Hydroxypyruvate. L-Serine + Pyruvate <=> Hydroxypyruvate + L-Alanine (R00585, EC 2.6.1.51). Catalysed by alanine-glyoxylate transaminase / serine-glyoxylate transaminase / serine-pyruvate transaminase: D0436_02065.
- L-Serine <=> Glycine. L-Serine + Glyoxylate <=> Hydroxypyruvate + Glycine (R00588, EC 2.6.1.45). Catalysed by alanine-glyoxylate transaminase / serine-glyoxylate transaminase / serine-pyruvate transaminase: D0436_02065.
- L-Serine => Phosphatidylserine. CDP-diacylglycerol + L-Serine <=> CMP + Phosphatidylserine (R01800, EC 2.7.8.8). Catalysed by CDP-diacylglycerol---serine O-phosphatidyltransferase: pssA (D0436_10245); CDP-diacylglycerol---serine O-phosphatidyltransferase: pssA (D0436_17205).
- L-Serine => L-Tryptophan. L-Serine + Indoleglycerol phosphate <=> L-Tryptophan + D-Glyceraldehyde 3-phosphate + H2O (R02722, EC 4.2.1.20). Catalysed by tryptophan synthase alpha chain: trpA (D0436_08650); tryptophan synthase beta chain: trpB (D0436_08655).
- D-Glycerate <=> Hydroxypyruvate. D-Glycerate + NAD+ <=> Hydroxypyruvate + NADH + H+ (R01388, EC 1.1.1.29). Catalysed by glycerate dehydrogenase: D0436_17395.
- D-Glycerate => 2-Phospho-D-glycerate. D-Glycerate + ATP <=> 2-Phospho-D-glycerate + ADP (R08572, EC 2.7.1.165). Catalysed by glycerate 2-kinase: D0436_14375.
- 2-Phospho-D-glycerate <=> 3-Phospho-D-glycerate (R01518, EC 5.4.2.12). Catalysed by 2,3-bisphosphoglycerate-independent phosphoglycerate mutase: gpmM (D0436_00360).

Modules complete in this genome
- Serine biosynthesis, glycerate-3P => serine (M00020)
- Threonine biosynthesis, aspartate => homoserine => threonine (M00018)
- Glycine cleavage system (M00621)
